Lipoprotein biosynthesis (diacylglyceryl transfer) in Acidithiobacillus ferrooxidans

Class: Protein modification. Proteins placed by automatic annotation (unreviewed entries).

Member: phosphatidylglycerol--prolipoprotein diacylglyceryl transferase (EC 2.5.1.145). Genes: lgt (A4H96_09345, A0A179BHD7), lgt (DN052_14885, A0A2W1JZU3)
  L-cysteinyl-[prolipoprotein] + a 1,2-diacyl-sn-glycero-3-phospho-(1'-sn-glycerol) = an S-1,2-diacyl-sn-glyceryl-L-cysteinyl-[prolipoprotein] + sn-glycerol 1-phosphate + H(+) [RHEA:56712]
